Organism: Planococcus glaciei. Proteins placed by automatic annotation (unreviewed entries).

Member: preQ1 synthase (EC 1.7.1.13). Genes: queF (HF394_08125, A0A1G7Y8H1)
  7-aminomethyl-7-carbaguanine + 2 NADP(+) = 7-cyano-7-carbaguanine + 2 NADPH + 3 H(+) [RHEA:13409]
Member: tRNA-guanosine(34) preQ1 transglycosylase (EC 2.4.2.29). Genes: tgt (HF394_14855, A0A7H8QCP4)
  7-aminomethyl-7-carbaguanine + guanosine(34) in tRNA = 7-aminomethyl-7-carbaguanosine(34) in tRNA + guanine [RHEA:24104]
Member: S-adenosylmethionine:tRNA ribosyltransferase-isomerase (EC 2.4.99.17). Genes: queA (HF394_14850, A0A1G8IP92)
  7-aminomethyl-7-carbaguanosine(34) in tRNA + S-adenosyl-L-methionine = epoxyqueuosine(34) in tRNA + adenine + L-methionine + 2 H(+) [RHEA:32155]

Pathway: tRNA-queuosine biosynthesis (trna modification) in Planococcus glaciei.
